EMBL GEMs Paraburkholderia sacchari LMG 19450: Arginine and proline metabolism
Organism: Paraburkholderia sacchari LMG 19450
44 reactions and 49 genes.
The model file names no subsystems; reactions are grouped by the subsystem or pathway that their identifiers have in BiGG, VMH, KEGG or MetaCyc, so a group may be only a fragment of its pathway.

- N2-Acetyl-L-ornithine + H2O => Acetate + Ornithine in the cytosol. Acetylornithine deacetylase (EC 3.5.1.16), encoded by WP_035526971.1.
- Carbamoyl phosphate + Ornithine <=> L-Citrulline + H+ + Phosphate in the cytosol. Ornithine carbamoyltransferase (EC 2.1.3.3), encoded by WP_035522089.1 or WP_035528490.1.
- L-Aspartate + ATP + L-Citrulline => AMP + N(omega)-(L-Arginino)succinate + H+ + Diphosphate in the cytosol. Argininosuccinate synthase (EC 6.3.4.5), encoded by WP_035528687.1.
- N(omega)-(L-Arginino)succinate <=> L-Arginine + Fumarate in the cytosol. Argininosuccinate lyase (EC 4.3.2.1), encoded by WP_035527381.1 or WP_035528687.1.
- L-Arginine + H+ => Agmatine + CO2 in the cytosol. Arginine decarboxylase (EC 4.1.1.19), encoded by WP_035527387.1.
- Agmatine + H2O => Putrescine + Urea in the cytosol. Agmatinase (EC 3.5.3.11), encoded by WP_035528922.1 or WP_035529397.1.
- 2-Oxoglutarate + Putrescine => 4-Aminobutanal + L-Glutamate in the cytosol. Putrescine Transaminase (EC 2.6.1.82), no gene assigned.
- 4-Aminobutanal + H2O + NAD+ => 4-Aminobutanoate + 2 H+ + NADH in the cytosol. Aminobutyraldehyde dehydrogenase (EC 1.2.1.3), encoded by WP_035529216.1 or WP_035529792.1.
- 4-Aminobutanoate + 2-Oxoglutarate => L-Glutamate + Succinic semialdehyde in the cytosol. 4-aminobutyrate transaminase (EC 2.6.1.19), encoded by WP_035522193.1 or WP_084225539.1.
- Acetyl-CoA + L-Glutamate => N-Acetyl-L-glutamate + CoA + H+ in the cytosol. N-acetylglutamate synthase (EC 2.3.1.1), encoded by WP_035530996.1 or WP_035532941.1.
- N-Acetyl-L-glutamate + ATP => N-Acetyl-L-glutamyl 5-phosphate + ADP in the cytosol. Acetylglutamate kinase (EC 2.7.2.8), encoded by WP_035523419.1.
- N-Acetyl-L-glutamate 5-semialdehyde + NADP+ + Phosphate <=> N-Acetyl-L-glutamyl 5-phosphate + H+ + NADPH in the cytosol. N-acetyl-g-glutamyl-phosphate reductase (EC 1.2.1.38), encoded by WP_035534071.1.
- N2-Acetyl-L-ornithine + 2-Oxoglutarate <=> N-Acetyl-L-glutamate 5-semialdehyde + L-Glutamate in the cytosol. Acetylornithine transaminase (EC 2.6.1.11), encoded by WP_035522193.1 or WP_035525841.1.
- N-Acetyl-L-glutamate 5-semialdehyde + H2O => Acetate + L-Glutamate 5-semialdehyde in the cytosol. N-acetylornithine deacetylase, encoded by WP_035526971.1.
- L-Glutamate 5-semialdehyde => 1-Pyrroline-5-carboxylate + H+ + H2O in the cytosol. L-glutamate 5-semialdehyde dehydratase (spontaneous), spontaneous (no gene).
- 1-Pyrroline-5-carboxylate + 2 H2O + NAD+ => L-Glutamate + H+ + NADH in the cytosol. 1-pyrroline-5-carboxylate dehydrogenase (EC 1.5.1.12), encoded by WP_035523122.1 or WP_035531506.1.
- ATP + L-Glutamate => ADP + L-Glutamate 5-phosphate in the cytosol. Glutamate 5-kinase (EC 2.7.2.11), encoded by WP_035533026.1.
- L-Glutamate 5-phosphate + H+ + NADPH => L-Glutamate 5-semialdehyde + NADP+ + Phosphate in the cytosol. Glutamate-5-semialdehyde dehydrogenase (EC 1.2.1.41), encoded by WP_035535385.1.
- L-Glutamate + 2-keto-4-methylthiobutyrate => 2-Oxoglutarate + L-Methionine in the cytosol. 2-keto-4-methylthiobutyrate transamination (EC 2.6.1.5, 2.6.1.57), encoded by WP_035522812.1 or WP_035532514.1 or WP_084225075.1.
- 2-Oxoglutarate + Ornithine => L-Glutamate + L-Glutamate 5-semialdehyde in the cytosol. Ornithine transaminase (EC 2.6.1.13), encoded by WP_035522193.1.
- 2-Oxoglutarate + N2-Succinyl-L-ornithine => L-Glutamate + N2-Succinyl-L-glutamate 5-semialdehyde in the cytosol. Succinylornithine transaminase (EC 2.6.1.81), encoded by WP_035525841.1.
- H2O + NAD+ + N2-Succinyl-L-glutamate 5-semialdehyde => 2 H+ + NADH + N2-Succinyl-L-glutamate in the cytosol. Succinylglutamic semialdehyde dehydrogenase (EC 1.2.1.71), encoded by WP_035525849.1.
- H2O + N2-Succinyl-L-glutamate => L-Glutamate + Succinate in the cytosol. Succinylglutamate desuccinylase (EC 3.5.1.96), encoded by WP_035525851.1.
- 1-Pyrroline-5-carboxylate + 2 H+ + NADPH => NADP+ + L-Proline in the cytosol. Pyrroline-5-carboxylate reductase (EC 1.5.1.2), encoded by WP_035526844.1.
- FAD + L-Proline => 1-Pyrroline-5-carboxylate + FADH2 + H+ in the cytosol. Proline dehydrogenase (EC 1.5.99.8), encoded by WP_035523122.1 or WP_035531506.1.
- H2O + NAD+ + Succinic semialdehyde => 2 H+ + NADH + Succinate in the cytosol. Succinate-semialdehyde dehydrogenase (NAD) (EC 1.2.1.24), encoded by WP_035524818.1 or WP_035527909.1 or WP_052147966.1.
- H2O + NADP+ + Succinic semialdehyde => 2 H+ + NADPH + Succinate in the cytosol. Succinate-semialdehyde dehydrogenase (NADP) (EC 1.2.1.79), encoded by WP_035521170.1 or WP_035524818.1 or WP_035524859.1 or WP_035527909.1.
- S-Adenosylmethioninamine + Putrescine => 5-Methylthioadenosine + H+ + Spermidine in the cytosol. Spermidine synthase (EC 2.5.1.16), encoded by WP_035530294.1.
- 5-Methylthioadenosine + H2O => 5-Methylthio-D-ribose + Adenine in the cytosol. Methylthioadenosine nucleosidase (EC 3.2.2.9), encoded by WP_035533687.1.
- 5-Methylthioadenosine + Phosphate => Adenine + 5-Methylthio-5-deoxy-D-ribose 1-phosphate in the cytosol. 5  methylthioadenosine phosphorylase (EC 2.4.2.28), encoded by WP_084225264.1.
- 5-Methylthio-5-deoxy-D-ribose 1-phosphate <=> 5-Methylthio-5-deoxy-D-ribulose 1-phosphate in the cytosol. 5-methylthioribose-1-phosphate isomerase (EC 5.3.1.23), no gene assigned.
- 5-Methylthio-5-deoxy-D-ribulose 1-phosphate => H2O + 2,3-diketo-5-methylthio-1-phosphopentane in the cytosol. 5-Methylthio-5-deoxy-D-ribulose 1-phosphate dehydratase (EC 4.2.1.109), no gene assigned.
- 3 H2O + 2,3-diketo-5-methylthio-1-phosphopentane => Formate + 6 H+ + Phosphate + 2-keto-4-methylthiobutyrate in the cytosol. 2 3 diketo 5 methylthio 1 phosphopentane degradation reaction, no gene assigned.
- L-Arginine + Pyruvate <=> L-Alanine + 2-Oxoarginine in the cytosol. L Arginine pyruvate transaminase (EC 2.6.1.84), encoded by WP_035534752.1.
- H+ + 2-Oxoarginine => CO2 + 4-Guanidinobutanal in the cytosol. Oxoarginine decarboxylase (EC 4.1.1.75), encoded by WP_084225318.1.
- H2O + NAD+ + 4-Guanidinobutanal => 2 H+ + NADH + 4 Guanidinobutanoate in the cytosol. 4 Guanidinobutanoate (EC 1.2.1.54), encoded by WP_035528082.1.
- H2O + 4 Guanidinobutanoate => 4-Aminobutanoate + Urea in the cytosol. 4-Guanidinobutanoate amidinohydrolase (EC 3.5.3.7), encoded by WP_035524559.1.
- L-Arginine + Succinyl-CoA => CoA + H+ + N2-Succinyl-L-arginine in the cytosol. Arginine succinyltransferase (EC 2.3.1.109), encoded by WP_035525846.1.
- 2 H+ + 2 H2O + N2-Succinyl-L-arginine => CO2 + 2 Ammonium + N2-Succinyl-L-ornithine in the cytosol. Succinylarginine dihydrolase (EC 3.5.3.23), encoded by WP_035525841.1 or WP_052148016.1.
- Ornithine => Ammonium + L-Proline in the cytosol. Ornithine cyclodeaminase (EC 4.3.1.12), encoded by WP_035529424.1 or WP_052147726.1.
- H+ + Ornithine => CO2 + Putrescine in the cytosol. Ornithine Decarboxylase (EC 4.1.1.17), encoded by WP_035528665.1 or WP_035533360.1.
- S-Adenosyl-L-methionine + H+ => S-Adenosylmethioninamine + CO2 in the cytosol. Adenosylmethionine decarboxylase (EC 4.1.1.50), no gene assigned.
- H2O + L-Prolinylglycine => Glycine + L-Proline in the cytosol. Aminopeptidase (pro-gly), encoded by WP_035522394.1 or WP_035527454.1.
- 2 ATP + L-Glutamine + H2O + Bicarbonate => 2 ADP + Carbamoyl phosphate + L-Glutamate + 2 H+ + Phosphate in the cytosol. Carbamoyl-phosphate synthase (glutamine-hydrolysing) (EC 6.3.5.5), encoded by WP_035522745.1 or WP_035522747.1 or (WP_035522745.1 and WP_035522747.1).